Path2Models BMID000000140302: Purine metabolism
Organism: Tremblaya princeps (strain PCIT)
6 reactions and 9 genes.
The model assigns no subsystems; reactions are grouped by the KEGG pathway of their KEGG reaction, so a group may be only a fragment of its pathway. Arrows are two-way because the pipeline did not curate directions.

reaction | equation | compartment | EC | gene rule | PMID
ATP:D-ribose-5-phosphate diphosphotransferase | H(+) + AMP + 5-phosphoribosyl diphosphate <=> ATP + D-ribose 5-phosphate | intracellular | 2.7.6.1 | TPPCIT_146 or MetaCyc_GH7J_154_MONOMER | -
ATP:pyruvate 2-O-phosphotransferase | pyruvate + ATP <=> H(+) + ADP + phosphoenolpyruvate | intracellular | 2.7.1.40 | - | -
ATP:polynucleotide adenylyltransferase | ATP + A 3'-phosphopolynucleotide <=> diphosphate(3-) + A 3'-phosphopolynucleotide | intracellular | 2.7.7.19, 2.7.7.48, 2.7.7.6 | TPPCIT_109 or TPPCIT_134 or TPPCIT_135 | -
GTP:RNA guanylyltransferase (DNA-directed) | A 3'-phosphopolynucleotide + GTP <=> diphosphate(3-) + A 3'-phosphopolynucleotide | intracellular | 2.7.7.48, 2.7.7.6 | TPPCIT_109 or TPPCIT_134 or TPPCIT_135 | -
Deoxyadenosine 5'-triphosphate:DNA deoxynucleotidyltransferase (DNA-directed) | diphosphate(3-) + DNA <=> dATP + DNA | intracellular | 2.7.7.7 | TPPCIT_044 or TPPCIT_056 or TPPCIT_096 or TPPCIT_147 | -
Deoxyguanosine 5'-triphosphate:DNA deoxynucleotidyltransferase (DNA-directed) | diphosphate(3-) + DNA <=> dGTP(3-) + DNA | intracellular | 2.7.7.7 | TPPCIT_044 or TPPCIT_056 or TPPCIT_096 or TPPCIT_147 | -